Predicted complex CDH16-FAAP100-FANCB-FANCC and others
Organism: Homo sapiens
Complex Portal accession: CPX-16184

Components:
- CDH16 (Cadherin-16, UniProt O75309)
- FANCC (Fanconi anemia group C protein, UniProt Q00597)
- FAAP100 (Fanconi anemia core complex-associated protein 100, UniProt Q0VG06)
- FANCB (Fanconi anemia group B protein, UniProt Q8NB91)
- GRK7 (Opsin kinase GRK7, UniProt Q8WTQ7)
- FANCL (E3 ubiquitin-protein ligase FANCL, UniProt Q9NW38)

hu.MAP: huMAP3_11458.1
Evidence: machine learning method evidence used in automatic assertion (ECO:0008004)